Myo-inositol degradation into D-glucuronate in Aspergillus heteromorphus CBS 117.55

Class: Polyol metabolism. Proteins placed by automatic annotation (unreviewed entries).

Sub-pathway: D-glucuronate from myo-inositol
Step 1 of 1: inositol oxygenase (EC 1.13.99.1). Genes: BO70DRAFT_432412 (A0A317V6Q4)
  myo-inositol + O2 = D-glucuronate + H2O + H(+) [RHEA:23696]
